Clusters of the STRING functional association network
Organism: Cajanus cajan

DDE transposase sub-family, and Zinc finger, CCHC-type: KK1_048931, KK1_048820, KK1_046870, KK1_046251, KK1_046054, KK1_045910, KK1_045088, KK1_044729, KK1_044556, KK1_041509, KK1_037466, KK1_036557, KK1_034696, KK1_034681, KK1_032367, KK1_031210, KK1_030515, KK1_029784, KK1_029632, KK1_000229, KK1_001505, KK1_001954, KK1_001915, KK1_003544, KK1_017363, KK1_012790, KK1_009625, KK1_011056, KK1_011143, KK1_007169, KK1_049139, KK1_048708
DDE transposase sub-family, and Zinc finger, CCHC-type: KK1_048931, KK1_048820, KK1_046870, KK1_046251, KK1_046054, KK1_045088, KK1_044729, KK1_044556, KK1_041509, KK1_037466, KK1_036557, KK1_034696, KK1_034681, KK1_032367, KK1_030515, KK1_029784, KK1_029632, KK1_000229, KK1_001505, KK1_001915, KK1_003544, KK1_017363, KK1_009625, KK1_011056, KK1_007169, KK1_049139, KK1_048708
Mixed, incl. DDE transposase sub-family, and Retroviral aspartyl protease: KK1_048820, KK1_046870, KK1_045088, KK1_044729, KK1_044556, KK1_041509, KK1_037466, KK1_034696, KK1_032367, KK1_030515, KK1_029784, KK1_029632, KK1_000229, KK1_001505, KK1_001915, KK1_009625, KK1_011056, KK1_007169, KK1_049139, KK1_048708
DDE transposase sub-family, and Zinc finger, CCHC-type: KK1_048820, KK1_046870, KK1_045088, KK1_044729, KK1_032367, KK1_029784, KK1_029632, KK1_009625, KK1_011056, KK1_049139
Mixed, incl. DDE transposase sub-family: KK1_045088, KK1_044729, KK1_032367, KK1_029632, KK1_011056
Pyrophosphate hydrolysis, and Inorganic H+ pyrophosphatase: KK1_046579, KK1_035758, KK1_003589, KK1_010027, KK1_019746
Mixed, incl. DDE transposase sub-family, and Retroviral aspartyl protease: KK1_044556, KK1_041509, KK1_037466, KK1_001505, KK1_001915, KK1_007169
LDOC1-related, and Zinc finger, CCHC-type: KK1_048931, KK1_046251, KK1_046054, KK1_036557, KK1_034681, KK1_003544, KK1_017363
Mixed, incl. Gag-polyprotein putative aspartyl protease: KK1_038303, KK1_032533, KK1_030884, KK1_002839, KK1_003979
Aspartic peptidase, active site, and Zinc finger, CCHC-type: KK1_046428, KK1_041341, KK1_039878, KK1_038405, KK1_035745, KK1_000894, KK1_002149, KK1_018720, KK1_044908, KK1_049755
Mixed, incl. LDOC1-related: KK1_041341, KK1_039878, KK1_002149, KK1_044908, KK1_049755
Mixed, incl. Retroviral aspartyl protease, and Aspartyl protease: KK1_048663, KK1_047566, KK1_046284, KK1_045137, KK1_043782, KK1_043465, KK1_040187, KK1_037666, KK1_037189, KK1_035826, KK1_035531, KK1_032401, KK1_003267, KK1_003541, KK1_023630, KK1_016525, KK1_018427, KK1_018554, KK1_021225, KK1_049184
Mixed, incl. LDOC1-related, and Retroviral aspartyl protease: KK1_048663, KK1_047566, KK1_046284, KK1_045137, KK1_043782, KK1_035531, KK1_032401, KK1_003267, KK1_003541, KK1_023630, KK1_018427, KK1_049184
Retroviral aspartyl protease, and Aspartic peptidase, active site: KK1_047566, KK1_043782, KK1_035531, KK1_003267, KK1_003541
Mixed, incl. Aspartyl protease: KK1_043465, KK1_040187, KK1_037666, KK1_037189, KK1_016525, KK1_018554
Mixed, incl. Gag-polyprotein putative aspartyl protease, and LDOC1-related: KK1_047686, KK1_045474, KK1_044530, KK1_044140, KK1_040048, KK1_035194, KK1_033844, KK1_032454, KK1_030522, KK1_005550, KK1_048588
Manganese ion binding, and LDOC1-related: KK1_045474, KK1_044530, KK1_033844, KK1_032454, KK1_005550
Mixed, incl. LDOC1-related: KK1_045210, KK1_000823, KK1_015727, KK1_022586, KK1_048569
Mixed, incl. Ty3 transposon capsid-like protein, and Methylated histone binding: KK1_048094, KK1_045067, KK1_015249, KK1_023017, KK1_010389
Mixed, incl. Retrotransposon Copia-like, N-terminal, and LDOC1-related: KK1_048168, KK1_046450, KK1_046280, KK1_042947, KK1_042356, KK1_041920, KK1_041845, KK1_041301, KK1_040830, KK1_040968, KK1_039377, KK1_039167, KK1_038218, KK1_038127, KK1_036779, KK1_036827, KK1_036054, KK1_035512, KK1_034810, KK1_034815, KK1_034004, KK1_033863, KK1_032760, KK1_032537, KK1_032275, KK1_031677, KK1_031333, KK1_031354, KK1_031237, KK1_030410, KK1_029746, KK1_029248, KK1_029246, KK1_028654, KK1_028374, KK1_027626, KK1_027292, KK1_026287, KK1_025146, KK1_001267, KK1_001901, KK1_002125, KK1_002878, KK1_014694, KK1_015534, KK1_023253, KK1_019510, KK1_012097, KK1_012140, KK1_012545, KK1_023970, KK1_009979, KK1_011232, KK1_004992, KK1_007908, KK1_008059, KK1_020989
Mostly uncharacterized, incl. Retrotransposon Copia-like, N-terminal, and Mitochondrial termination factor repeats: KK1_042947, KK1_042356, KK1_041845, KK1_038218, KK1_038127, KK1_036779, KK1_034810, KK1_034815, KK1_034004, KK1_032537, KK1_032275, KK1_031677, KK1_031333, KK1_031237, KK1_029746, KK1_029248, KK1_027626, KK1_027292, KK1_026287, KK1_001267, KK1_001901, KK1_002878, KK1_014694, KK1_023253, KK1_019510, KK1_012097, KK1_012140, KK1_023970, KK1_009979, KK1_011232, KK1_004992, KK1_007908, KK1_008059
Mixed, incl. Retrotransposon Copia-like, N-terminal, and Gag-polypeptide of LTR copia-type: KK1_042947, KK1_042356, KK1_041845, KK1_038218, KK1_036779, KK1_034810, KK1_032537, KK1_032275, KK1_031333, KK1_029746, KK1_029248, KK1_027292, KK1_026287, KK1_002878, KK1_014694, KK1_009979, KK1_011232, KK1_004992, KK1_007908
Mixed, incl. Retrotransposon Copia-like, N-terminal: KK1_042947, KK1_038218, KK1_036779, KK1_034810, KK1_031333, KK1_029746, KK1_026287, KK1_002878, KK1_014694, KK1_011232, KK1_007908
Mixed, incl. Retrotransposon Copia-like, N-terminal: KK1_042947, KK1_038218, KK1_036779, KK1_034810, KK1_029746, KK1_007908
Mixed, incl. Retrotransposon Copia-like, N-terminal: KK1_031333, KK1_026287, KK1_002878, KK1_014694, KK1_011232
Mostly uncharacterized, incl. Retrotransposon Copia-like, N-terminal: KK1_042356, KK1_041845, KK1_032537, KK1_032275, KK1_029248, KK1_027292, KK1_009979, KK1_004992
Mitochondrial termination factor repeats, and Gag-polypeptide of LTR copia-type: KK1_038127, KK1_034815, KK1_034004, KK1_031677, KK1_031237, KK1_027626, KK1_001267, KK1_001901, KK1_023253, KK1_019510, KK1_023970, KK1_008059
Mostly uncharacterized, incl. Mitochondrial termination factor repeats: KK1_038127, KK1_034815, KK1_034004, KK1_031677, KK1_027626, KK1_023970
Uncharacterized: KK1_031237, KK1_001267, KK1_001901, KK1_023253, KK1_019510, KK1_008059
Mixed, incl. Ty3 transposon capsid-like protein, and LDOC1-related: KK1_048168, KK1_046450, KK1_046280, KK1_041920, KK1_041301, KK1_040830, KK1_040968, KK1_039377, KK1_039167, KK1_036827, KK1_036054, KK1_035512, KK1_033863, KK1_032760, KK1_031354, KK1_030410, KK1_029246, KK1_028654, KK1_028374, KK1_025146, KK1_002125, KK1_015534, KK1_012545, KK1_020989
LDOC1-related, and Retrotransposon gag protein: KK1_048168, KK1_046450, KK1_041920, KK1_040830, KK1_040968, KK1_039377, KK1_036827, KK1_036054, KK1_033863, KK1_032760, KK1_031354, KK1_030410, KK1_028374, KK1_025146, KK1_015534, KK1_012545, KK1_020989
Mixed, incl. LDOC1-related: KK1_048168, KK1_046450, KK1_041920, KK1_039377, KK1_033863, KK1_032760, KK1_030410, KK1_015534, KK1_012545, KK1_020989
Mixed, incl. LDOC1-related: KK1_048168, KK1_033863, KK1_032760, KK1_012545, KK1_020989
Uncharacterized: KK1_046450, KK1_041920, KK1_039377, KK1_030410, KK1_015534
Mixed, incl. Ty3 transposon capsid-like protein, and Retroviral aspartyl protease: KK1_046280, KK1_035512, KK1_029246, KK1_028654, KK1_002125
Mixed, incl. Domain of unknown function (DUF4219), and Retrotransposon Copia-like, N-terminal: KK1_043927, KK1_043625, KK1_038424, KK1_033214, KK1_029146, KK1_024287, KK1_003972, KK1_021293
Mixed, incl. Domain of unknown function (DUF4219): KK1_025861, KK1_000345, KK1_002344, KK1_019782, KK1_021045
Gag-polyprotein putative aspartyl protease, and LDOC1-related: KK1_042022, KK1_039872, KK1_032780, KK1_028826, KK1_021950
Methylmalonate-semialdehyde dehydrogenase, and OTU domain: KK1_038364, KK1_032022, KK1_011993, KK1_004761, KK1_005251
Mixed, incl. Retrotransposon Copia-like, N-terminal, and Domain of unknown function DUF4371: KK1_049601, KK1_048775, KK1_045926, KK1_045698, KK1_044762, KK1_044644, KK1_043215, KK1_043308, KK1_041926, KK1_040559, KK1_038484, KK1_036125, KK1_036141, KK1_036067, KK1_036004, KK1_035543, KK1_034775, KK1_033817, KK1_033822, KK1_033588, KK1_033418, KK1_033160, KK1_033170, KK1_033000, KK1_032919, KK1_032786, KK1_031413, KK1_031252, KK1_030453, KK1_029520, KK1_026583, KK1_025988, KK1_025838, KK1_025872, KK1_025635, KK1_024835, KK1_000809, KK1_001407, KK1_001931, KK1_004518, KK1_014445, KK1_015387, KK1_015610, KK1_015648, KK1_016196, KK1_016603, KK1_017061, KK1_017530, KK1_017877, KK1_017966, KK1_018411, KK1_022238, KK1_009752, KK1_011288, KK1_005321, KK1_006768, KK1_021414, KK1_048801, KK1_048667
